One subsystem of EMBL GEMs Pseudoalteromonas phenolica KCTC 12086, a genome-scale metabolic model of Pseudoalteromonas phenolica KCTC 12086: 5 reactions and 5 genes.
The model file names no subsystems; reactions are grouped by the subsystem or pathway that their identifiers have in BiGG, VMH, KEGG or MetaCyc, so a group may be only a fragment of its pathway.

reaction | equation | compartment | EC | gene rule | PMID
4 Hydroxyphenylpyruvateoxygen oxidoreductase | 3-(4-Hydroxyphenyl)pyruvate + O2 => CO2 + Homogentisate | cytosol | 1.13.11.27 | WP_058029262.1 | -
Homogentisateoxygen 1 2 oxidoreductase  decyclizing | O2 + Homogentisate => H+ + 4 Maleylacetoacetate | cytosol | 1.13.11.5 | WP_058032442.1 | -
Maleylacetoacetate isomerase | 4 Maleylacetoacetate => 4 Fumarylacetoacetate | cytosol | 5.2.1.2 | WP_058032441.1 | -
Fumarylacetoacetase | H2O + 4 Fumarylacetoacetate => Acetoacetate + Fumarate + H+ | cytosol | 3.7.1.2 | WP_058029261.1 | -
2-hydroxyhepta-2,4-diene-1,7-dioate isomerase | 2-Hydroxyhepta-2-4-dienedioate <=> 2-Oxohept-3-ene-1,7-dioate | cytosol | - | WP_058030574.1 | -

Subsystem: Tyrosine metabolism